Phospholipid metabolism in Sphingopyxis flava

Class: Lipid metabolism. Proteins placed by automatic annotation (unreviewed entries).

Member: acyl phosphate:glycerol-3-phosphate acyltransferase (EC 2.3.1.275). Genes: plsY (SAMN06295937_100960, A0A1T5C9J7)
  an acyl phosphate + sn-glycerol 3-phosphate = a 1-acyl-sn-glycero-3-phosphate + phosphate [RHEA:34075]
Member: phosphate acyltransferase (EC 2.3.1.274). Genes: plsX (SAMN06295937_100626, A0A1T5B9W8)
  a fatty acyl-[ACP] + phosphate = an acyl phosphate + holo-[ACP] [RHEA:42292]
